ECM-receptor interaction - Anoplophora glabripennis (Asian longhorned beetle)
KEGG pathway agb04512
Organism: Anoplophora glabripennis (Asian longhorned beetle) (Eukaryotes > Animals > Insects > Coleoptera)
Projected from a reference pathway through KEGG orthologs, so not all of it need apply to this organism.
Class: Environmental Information Processing > Signaling molecules and interaction

The extracellular matrix (ECM) consists of a complex mixture of structural and functional macromolecules and serves an important role in tissue and organ morphogenesis and in the maintenance of cell and tissue structure and function. Specific interactions between cells and the ECM are mediated by transmembrane molecules, mainly integrins and perhaps also proteoglycans, CD36, or other cell-surface-associated components. These interactions lead to a direct or indirect control of cellular activities such as adhesion, migration, differentiation, proliferation, and apoptosis. In addition, integrins function as mechanoreceptors and provide a force-transmitting physical link between the ECM and the cytoskeleton. Integrins are a family of glycosylated, heterodimeric transmembrane adhesion receptors that consist of noncovalently bound alpha- and beta-subunits.

## Interactions and regulation (reference wiring, genes placed by orthology)
- vkg group (vkg, 108916468 [COL1A], 108909457 [COL4A], 108908678 [COL9A]) activates 108911674 [ITGB1].
- LanB1 group (LanB1, LanA, 108905811 [LAMC1], 108905813 [LAMC1], 108906174 [LAMA1_2], 108906185 [LAMA1_2]) activates 108911674 [ITGB1].
- vkg group activates 108911674 [ITGB1].
- LanB1 group activates 108911674 [ITGB1].
- LanB1 group activates 108911674 [ITGB1].
- 108907585 [THBS2S] activates 108911674 [ITGB1].
- vkg group activates 108911674 [ITGB1].
- vkg group activates 108911674 [ITGB1].
- LanB1 group activates 108911674 [ITGB1].
- LanB1 group activates 108904387 [SV2] group (108904387 [SV2], 108904721 [SV2], 108916270 [SV2], 108916942 [SV2]).
- vkg group activates 108911674 [ITGB1].
- vkg group activates 108911674 [ITGB1].
- LanB1 group activates 108911674 [ITGB1].
- LanB1 group activates 108908096 [DAG1].
- 108906289 [AGRN] activates 108908096 [DAG1].
- LanB1 group activates 108911674 [ITGB1].
- 108911211 [HMMR] is linked to Hyaluronic acid via Hyaluronic acid.

## Genes
- 108916468: fibril-forming collagen alpha chain [K06236]
- vkg (108909114): collagen alpha-1(IV) chain [K06237]
- 108909457: collagen alpha-1(IV) chain [K06237]
- 108908678: collagen alpha-3(IX) chain-like [K08131]
- 108906174: laminin subunit alpha-1-like [K05637]
- 108906185: laminin subunit alpha-2 [K05637]
- LanA (108911043): laminin subunit alpha [K06240]
- LanB1 (108910087): laminin subunit beta-1 [K05636]
- 108905811: laminin subunit gamma-1 [K05635]
- 108905813: laminin subunit gamma-1-like isoform X1 [K05635]
- 108907585: cartilage oligomeric matrix protein [K04659]
- 108917144: hemocytin isoform X1 [K03900]
- 108906289: agrin-like [K06254]
- 108908321: integrin alpha-PS5-like [K06483]
- 108911674: integrin beta-PS isoform X1 [K05719]
- 108904387: synaptic vesicle glycoprotein 2C-like isoform X1 [K06258]
- 108904721: synaptic vesicle glycoprotein 2B-like [K06258]
- 108916270: uncharacterized protein LOC108916270 [K06258]
- 108916942: synaptic vesicle glycoprotein 2B [K06258]
- 108908096: dystroglycan isoform X1 [K06265]
- 108911211: hyaluronan mediated motility receptor-like [K06267]
